EMBL GEMs Streptococcus marimammalium DSM 18627: Nitrogen metabolism
Organism: Streptococcus marimammalium DSM 18627
3 reactions and 1 gene.
The model file names no subsystems; reactions are grouped by the subsystem or pathway that their identifiers have in BiGG, VMH, KEGG or MetaCyc, so a group may be only a fragment of its pathway.

1. Carbamate kinase, EC 2.7.2.2
   ATP + CO2 + Ammonium <-> ADP + Carbamoyl phosphate + 2 H+  (cytosol)
   Genes: WP_026216746.1

2. Nitrite Reductase (Ubiquinole-8, periplasm)
   3 Ubiquinol-8 [cytosol] + 2 H+ [periplasm] + Nitrite [periplasm] -> 3 Ubiquinone-8 [cytosol] + 2 H2O [periplasm] + Ammonium [periplasm]

3. Nitrite Reductase (Menaquinole-8, periplasm)
   3 Menaquinol 8 [cytosol] + 2 H+ [periplasm] + Nitrite [periplasm] -> 3 Menaquinone 8 [cytosol] + 2 H2O [periplasm] + Ammonium [periplasm]